A KEGG organism pathway
Organism: Singulisphaera photorubra (Prokaryotes > Bacteria > Planctomycetota > Singulisphaera)
Projected from a reference pathway through KEGG orthologs, so not all of it need apply to this organism.
Only part of this genome's gene assignments is listed here.

[Reaction sequence 1 (genes listed for only part of it)]
(1) GTP => Formamidopyrimidine nucleoside triphosphate. GTP + H2O <=> Formamidopyrimidine nucleoside triphosphate (R00428, EC 3.5.4.16). Catalysed by GTP cyclohydrolase IA: folE (V5E97_30695).
(2) Formamidopyrimidine nucleoside triphosphate => 2,5-Diaminopyrimidine nucleoside triphosphate. Formamidopyrimidine nucleoside triphosphate + H2O <=> 2,5-Diaminopyrimidine nucleoside triphosphate + Formate (R05046, EC 3.5.4.16). Catalysed by GTP cyclohydrolase IA: folE.
(3) 2,5-Diaminopyrimidine nucleoside triphosphate <=> 2,5-Diamino-6-(5'-triphosphoryl-3',4'-trihydroxy-2'-oxopentyl)-amino-4-oxopyrimidine (R05048, EC 3.5.4.16). Catalysed by GTP cyclohydrolase IA: folE.
(4) 2,5-Diamino-6-(5'-triphosphoryl-3',4'-trihydroxy-2'-oxopentyl)-amino-4-oxopyrimidine => 7,8-Dihydroneopterin 3'-triphosphate. 7,8-Dihydroneopterin 3'-triphosphate + H2O <=> 2,5-Diamino-6-(5'-triphosphoryl-3',4'-trihydroxy-2'-oxopentyl)-amino-4-oxopyrimidine (R04639, EC 3.5.4.16). Catalysed by GTP cyclohydrolase IA: folE.
(5) 7,8-Dihydroneopterin 3'-triphosphate => 6-Carboxy-5,6,7,8-tetrahydropterin. Reaction R09959.
(6) 6-Carboxy-5,6,7,8-tetrahydropterin => 7-Carboxy-7-carbaguanine. Reaction R10002.
(7) 7-Carboxy-7-carbaguanine => 7-Cyano-7-carbaguanine. Reaction R09978.
(8) 7-Cyano-7-carbaguanine => 7-Aminomethyl-7-carbaguanine. 7-Aminomethyl-7-carbaguanine + 2 NADP+ <=> 7-Cyano-7-carbaguanine + 2 NADPH + 2 H+ (R07605, EC 1.7.1.13). Catalysed by 7-cyano-7-deazaguanine reductase: queF (V5E97_20665).

[Further reactions]
  6-(Hydroxymethyl)-7,8-dihydropterin => 6-Hydroxymethyl-7,8-dihydropterin diphosphate. ATP + 6-(Hydroxymethyl)-7,8-dihydropterin <=> AMP + 6-Hydroxymethyl-7,8-dihydropterin diphosphate (R03503, EC 2.7.6.3). Catalysed by 2-amino-4-hydroxy-6-hydroxymethyldihydropteridine diphosphokinase: folK (V5E97_15475).
  6-(Hydroxymethyl)-7,8-dihydropterin => Dihydropteroate. 6-(Hydroxymethyl)-7,8-dihydropterin + 4-Aminobenzoate <=> Dihydropteroate + H2O (R03066, EC 2.5.1.15). Catalysed by dihydropteroate synthase: folP (V5E97_21795).
  6-Hydroxymethyl-7,8-dihydropterin diphosphate => Dihydropteroate. 6-Hydroxymethyl-7,8-dihydropterin diphosphate + 4-Aminobenzoate <=> Diphosphate + Dihydropteroate (R03067, EC 2.5.1.15). Catalysed by dihydropteroate synthase: folP.
  GTP => 2,5-Diamino-6-(5-phospho-D-ribosylamino)pyrimidin-4(3H)-one. GTP + 4 H2O <=> Formate + 2,5-Diamino-6-(5-phospho-D-ribosylamino)pyrimidin-4(3H)-one + 2 Orthophosphate (R00425, EC 3.5.4.25). Catalysed by 3,4-dihydroxy 2-butanone 4-phosphate synthase / GTP cyclohydrolase II: ribA (V5E97_20890).
  GTP => (8S)-3',8-Cyclo-7,8-dihydroguanosine 5'-triphosphate. GTP + S-Adenosyl-L-methionine + Reduced acceptor <=> (8S)-3',8-Cyclo-7,8-dihydroguanosine 5'-triphosphate + 5'-Deoxyadenosine + L-Methionine + Acceptor (R09394, EC 4.1.99.22). Catalysed by GTP 3',8-cyclase: moaA (V5E97_26645).
  (8S)-3',8-Cyclo-7,8-dihydroguanosine 5'-triphosphate => Precursor Z. (8S)-3',8-Cyclo-7,8-dihydroguanosine 5'-triphosphate + H2O <=> Precursor Z + Diphosphate (R11372, EC 4.6.1.17). Catalysed by cyclic pyranopterin monophosphate synthase: moaC (V5E97_32470).
  4a-Hydroxytetrahydrobiopterin => Dihydrobiopterin. 4a-Hydroxytetrahydrobiopterin <=> Dihydrobiopterin + H2O (R04734, EC 4.2.1.96). Catalysed by 4a-hydroxytetrahydrobiopterin dehydratase: V5E97_31075.
  Chorismate => 4-Amino-4-deoxychorismate. Chorismate + L-Glutamine <=> 4-Amino-4-deoxychorismate + L-Glutamate (R01716, EC 2.6.1.85). Catalysed by para-aminobenzoate synthetase component I: pabB (V5E97_19415).

The pathway described above: Folate biosynthesis - Singulisphaera photorubra
KEGG pathway sing00790
Class: Metabolism > Metabolism of cofactors and vitamins

[Modules complete in this genome]
  PreQ1 biosynthesis, GTP => 7-Aminomethyl-7-deazaguanine (M00988)
